A KEGG organism pathway
Organism: Metabacillus sp. B2-18 (Prokaryotes > Bacteria > Bacilli > Metabacillus)
Projected from a reference pathway through KEGG orthologs, so not all of it need apply to this organism.

Reaction sequence 1 (genes listed for only part of it)
(1) UDP-N-acetyl-alpha-D-glucosamine => UDP-N-acetyl-2-amino-2-deoxy-D-glucuronate. UDP-N-acetyl-alpha-D-glucosamine + 2 NAD+ + H2O <=> UDP-N-acetyl-2-amino-2-deoxy-D-glucuronate + 2 NADH + 2 H+ (R00421, EC 1.1.1.136). Catalysed by UDP-N-acetyl-D-glucosamine dehydrogenase: LPC09_22660.
(2) UDP-N-acetyl-2-amino-2-deoxy-D-glucuronate => UDP-2-acetamido-2-deoxy-alpha-D-ribo-hex-3-uluronate. UDP-N-acetyl-2-amino-2-deoxy-D-glucuronate + NAD+ <=> UDP-2-acetamido-2-deoxy-alpha-D-ribo-hex-3-uluronate + NADH + H+ (R10140, EC 1.1.1.335). Catalysed by UDP-N-acetyl-2-amino-2-deoxyglucuronate dehydrogenase: LPC09_22665.
(3) UDP-2-acetamido-2-deoxy-alpha-D-ribo-hex-3-uluronate => UDP-2-acetamido-3-amino-2,3-dideoxy-alpha-D-glucuronate. Reaction R10141. No gene is listed for this step.
(4) UDP-2-acetamido-3-amino-2,3-dideoxy-alpha-D-glucuronate => UDP-2,3-diacetamido-2,3-dideoxy-alpha-D-glucuronate. Reaction R10100. No gene is listed for this step.
(5) UDP-2,3-diacetamido-2,3-dideoxy-alpha-D-glucuronate <=> UDP-2,3-diacetamido-2,3-dideoxy-alpha-D-mannuronate (R09600, EC 5.1.3.23). Catalysed by UDP-GlcNAc3NAcA epimerase: wecB (LPC09_22640).

Reaction sequence 2 (genes listed for only part of it)
(1) D-Glucose 1-phosphate => dTDP-glucose. dTTP + D-Glucose 1-phosphate <=> Diphosphate + dTDP-glucose (R02328, EC 2.7.7.24). Catalysed by glucose-1-phosphate thymidylyltransferase: rfbA (LPC09_17295).
(2) dTDP-glucose => dTDP-4-oxo-6-deoxy-D-glucose. dTDP-glucose <=> dTDP-4-oxo-6-deoxy-D-glucose + H2O (R06513, EC 4.2.1.46). Catalysed by dTDP-glucose 4,6-dehydratase: rfbB (LPC09_17290).
(3) dTDP-4-oxo-6-deoxy-D-glucose => dTDP-4-dehydro-beta-L-rhamnose. Reaction R06514. No gene is listed for this step.
(4) dTDP-4-dehydro-beta-L-rhamnose => dTDP-L-rhamnose. Reaction R02777. No gene is listed for this step.

Further reactions
- UDP-glucose => UDP-glucuronate. UDP-glucose + H2O + 2 NAD+ <=> UDP-glucuronate + 2 NADH + 2 H+ (R00286, EC 1.1.1.22). Catalysed by UDPglucose 6-dehydrogenase: LPC09_23330.
- D-glycero-beta-D-manno-Heptose 1,7-bisphosphate => D-glycero-beta-D-manno-Heptose 1-phosphate. D-glycero-beta-D-manno-Heptose 1,7-bisphosphate + H2O <=> D-glycero-beta-D-manno-Heptose 1-phosphate + Orthophosphate (R05647, EC 3.1.3.82). Catalysed by D-glycero-D-manno-heptose 1,7-bisphosphate phosphatase: LPC09_07765.
- D-Glucose 1-phosphate <=> CDP-glucose. CTP + D-Glucose 1-phosphate <=> Diphosphate + CDP-glucose (R00956, EC 2.7.7.33). Catalysed by glucose-1-phosphate cytidylyltransferase: LPC09_12990.
- D-glycero-alpha-D-manno-Heptose 1,7-bisphosphate => D-glycero-alpha-D-manno-Heptose 1-phosphate. D-glycero-alpha-D-manno-Heptose 1,7-bisphosphate + H2O <=> D-glycero-alpha-D-manno-Heptose 1-phosphate + Orthophosphate (R09771, EC 3.1.3.83). Catalysed by D-glycero-D-manno-heptose 1,7-bisphosphate phosphatase: LPC09_07765.
- 2,4-Diacetamido-2,4,6-trideoxy-D-mannopyranose => N,N'-Diacetyllegionaminate. 2,4-Diacetamido-2,4,6-trideoxy-D-mannopyranose + Phosphoenolpyruvate + H2O <=> N,N'-Diacetyllegionaminate + Orthophosphate (R10304, EC 2.5.1.101). Catalysed by N,N'-diacetyllegionaminate synthase: neuB (LPC09_22465).
- UDP-N-acetyl-alpha-D-glucosamine <=> UDP-N-acetyl-D-mannosamine (R00420, EC 5.1.3.14). Catalysed by UDP-N-acetylglucosamine 2-epimerase (non-hydrolysing): wecB (LPC09_23850).
- D-Glucose 1-phosphate <=> UDP-glucose. UTP + D-Glucose 1-phosphate <=> Diphosphate + UDP-glucose (R00289, EC 2.7.7.9). Catalysed by UTP--glucose-1-phosphate uridylyltransferase: galU (LPC09_17245), galU (LPC09_23335).
- N-Acetyl-alpha-D-glucosamine 1-phosphate => UDP-N-acetyl-alpha-D-glucosamine. UTP + N-Acetyl-alpha-D-glucosamine 1-phosphate <=> Diphosphate + UDP-N-acetyl-alpha-D-glucosamine (R00416, EC 2.7.7.23). Catalysed by bifunctional UDP-N-acetylglucosamine pyrophosphorylase / glucosamine-1-phosphate N-acetyltransferase: glmU (LPC09_00305).

The pathway described above: O-Antigen nucleotide sugar biosynthesis - Metabacillus sp. B2-18
KEGG pathway mebz00541
Class: Metabolism > Glycan biosynthesis and metabolism
